Clusters of the STRING functional association network
Organism: Daphnia magna
Each line gives the genes, then the name.

APZ42_018009, APZ42_030811, APZ42_013653, APZ42_023486, APZ42_012901, APZ42_006791, APZ42_029670, APZ42_026253, APZ42_019827, APZ42_017892 -> Trypsin-like serine protease
APZ42_018009, APZ42_013653, APZ42_006791, APZ42_029670, APZ42_017892 -> Trypsin-like serine protease
APZ42_030811, APZ42_023486, APZ42_012901, APZ42_026253, APZ42_019827 -> Trypsin-like serine protease
APZ42_013939, APZ42_033851, APZ42_029492, APZ42_027083, APZ42_025182, APZ42_020130, APZ42_017152 -> Peptidase S1A, chymotrypsin family
APZ42_029333, APZ42_012238, APZ42_033988, APZ42_025173, APZ42_011326, APZ42_022783, APZ42_027285, APZ42_011070, APZ42_028399, APZ42_011379, APZ42_015651, APZ42_021644, APZ42_019109, APZ42_011061, APZ42_029977, APZ42_029176, APZ42_024859, APZ42_024609, APZ42_024143, APZ42_015940, APZ42_016085, APZ42_014826, APZ42_014995, APZ42_015072, APZ42_013827, APZ42_012798, APZ42_002735, APZ42_030436, APZ42_029510, APZ42_029019, APZ42_027627, APZ42_027645, APZ42_027548, APZ42_027213, APZ42_027051, APZ42_027032, APZ42_026230, APZ42_025903, APZ42_025392, APZ42_021639, APZ42_021612, APZ42_019781, APZ42_019272, APZ42_018451, EOG090X093U, EOG090X00BY, APZ42_016678, APZ42_016942 -> Mixed, incl. Myosin complex, and Striated muscle thin filament
APZ42_011766, APZ42_013968, APZ42_018948, APZ42_013587, APZ42_021894, APZ42_017127 -> Peptidase S1A, chymotrypsin family
APZ42_019061, APZ42_019069, APZ42_027516, APZ42_024114, APZ42_019869, APZ42_022199, APZ42_021041, APZ42_016633, APZ42_019734, APZ42_028967, APZ42_014656, APZ42_022561, APZ42_030795, APZ42_026491, APZ42_014116, APZ42_026929, APZ42_020759, APZ42_028243, APZ42_025536, APZ42_015533, APZ42_013940, APZ42_010955, APZ42_004238, APZ42_032713, APZ42_032707, APZ42_032686, APZ42_031107, APZ42_030813, APZ42_027445, APZ42_026941, APZ42_026396, APZ42_024500, APZ42_024353, APZ42_021739, APZ42_021333, APZ42_020112, APZ42_020127, APZ42_020178, APZ42_019227, APZ42_018875, APZ42_018876, APZ42_018880, APZ42_017142 -> Mixed, incl. Serine proteases, trypsin family, serine active site, and Blood coagulation
APZ42_019061, APZ42_027516, APZ42_024114, APZ42_022199, APZ42_021041, APZ42_016633, APZ42_028967, APZ42_014656, APZ42_022561, APZ42_030795, APZ42_026929, APZ42_020759, APZ42_028243, APZ42_025536, APZ42_015533, APZ42_010955, APZ42_004238, APZ42_032713, APZ42_032707, APZ42_032686, APZ42_031107, APZ42_030813, APZ42_027445, APZ42_026396, APZ42_024500, APZ42_024353, APZ42_021739, APZ42_021333, APZ42_020112, APZ42_020127, APZ42_020178, APZ42_019227, APZ42_018875, APZ42_018876, APZ42_018880, APZ42_017142 -> Trypsin-like serine protease, and Blood coagulation
APZ42_019061, APZ42_024114, APZ42_022199, APZ42_021041, APZ42_016633, APZ42_028967, APZ42_014656, APZ42_030795, APZ42_026929, APZ42_020759, APZ42_028243, APZ42_025536, APZ42_015533, APZ42_010955, APZ42_004238, APZ42_032713, APZ42_032707, APZ42_032686, APZ42_031107, APZ42_030813, APZ42_027445, APZ42_026396, APZ42_024500, APZ42_021739, APZ42_021333, APZ42_020112, APZ42_020127, APZ42_020178, APZ42_018875, APZ42_018876, APZ42_017142 -> Trypsin-like serine protease, and Blood coagulation
APZ42_019061, APZ42_022199, APZ42_021041, APZ42_016633, APZ42_028967, APZ42_014656, APZ42_026929, APZ42_020759, APZ42_028243, APZ42_025536, APZ42_010955, APZ42_032713, APZ42_032707, APZ42_032686, APZ42_030813, APZ42_027445, APZ42_026396, APZ42_024500, APZ42_021739, APZ42_021333, APZ42_020127, APZ42_020178, APZ42_018875, APZ42_018876, APZ42_017142 -> Trypsin-like serine protease, and Blood coagulation
APZ42_022199, APZ42_021041, APZ42_028967, APZ42_014656, APZ42_026929, APZ42_028243, APZ42_025536, APZ42_010955, APZ42_032713, APZ42_032707, APZ42_032686, APZ42_027445, APZ42_024500, APZ42_021739, APZ42_021333, APZ42_020178, APZ42_018875, APZ42_017142 -> Blood coagulation, and Peptidase S1A, chymotrypsin family
APZ42_022199, APZ42_028967, APZ42_014656, APZ42_026929, APZ42_032713, APZ42_032707, APZ42_032686, APZ42_024500, APZ42_020178, APZ42_018875, APZ42_017142 -> Mixed, incl. Blood coagulation, and Cystine knot, C-terminal
APZ42_029333, APZ42_012238, APZ42_033988, APZ42_025173, APZ42_011326, APZ42_022783, APZ42_011070, APZ42_011379, APZ42_021644, APZ42_019109, APZ42_011061, APZ42_029977, APZ42_029176, APZ42_024859, APZ42_024609, APZ42_024143, APZ42_015940, APZ42_016085, APZ42_014826, APZ42_014995, APZ42_015072, APZ42_013827, APZ42_012798, APZ42_002735, APZ42_030436, APZ42_029510, APZ42_029019, APZ42_027627, APZ42_027645, APZ42_027548, APZ42_027213, APZ42_027032, APZ42_026230, APZ42_025903, APZ42_025392, APZ42_021612, APZ42_019781, APZ42_019272, APZ42_018451, EOG090X093U, EOG090X00BY, APZ42_016678, APZ42_016942 -> Mixed, incl. Myosin complex, and Striated muscle thin filament
APZ42_022199, APZ42_014656, APZ42_026929, APZ42_032713, APZ42_032707, APZ42_032686 -> Mixed, incl. Blood coagulation, and Cystine knot, C-terminal
APZ42_028243, APZ42_025536, APZ42_010955, APZ42_027445, APZ42_021739 -> Mixed, incl. Alpha-2-macroglobulin, TED domain, and Proteinase, regulatory CLIP domain superfamily
APZ42_016633, APZ42_020759, APZ42_030813, APZ42_020127, APZ42_018876 -> Trypsin-like serine protease
APZ42_029333, APZ42_012238, APZ42_033988, APZ42_025173, APZ42_011326, APZ42_022783, APZ42_011379, APZ42_021644, APZ42_019109, APZ42_011061, APZ42_029977, APZ42_029176, APZ42_024859, APZ42_024609, APZ42_024143, APZ42_015940, APZ42_016085, APZ42_014826, APZ42_014995, APZ42_015072, APZ42_013827, APZ42_012798, APZ42_002735, APZ42_030436, APZ42_029510, APZ42_029019, APZ42_027627, APZ42_027213, APZ42_027032, APZ42_026230, APZ42_025903, APZ42_025392, APZ42_019781, APZ42_019272, APZ42_018451, EOG090X00BY, APZ42_016678, APZ42_016942 -> Mixed, incl. Myosin complex, and Striated muscle thin filament
APZ42_024114, APZ42_030795, APZ42_015533, APZ42_004238, APZ42_031107, APZ42_020112 -> Mixed, incl. Alpha-2-macroglobulin family, and Dectin-2 family
APZ42_019869, APZ42_019734, APZ42_026491, APZ42_013940, APZ42_026941 -> PAN domain, and Serine proteases, trypsin family, serine active site
APZ42_029333, APZ42_012238, APZ42_025173, APZ42_011326, APZ42_022783, APZ42_011379, APZ42_021644, APZ42_019109, APZ42_011061, APZ42_029977, APZ42_029176, APZ42_024609, APZ42_024143, APZ42_015940, APZ42_016085, APZ42_014826, APZ42_014995, APZ42_015072, APZ42_013827, APZ42_002735, APZ42_030436, APZ42_029510, APZ42_029019, APZ42_027213, APZ42_026230, APZ42_025903, APZ42_025392, APZ42_019781, APZ42_019272, APZ42_018451, EOG090X00BY, APZ42_016678, APZ42_016942 -> Mixed, incl. Myosin complex, and Striated muscle thin filament
APZ42_029333, APZ42_012238, APZ42_025173, APZ42_011326, APZ42_022783, APZ42_011379, APZ42_011061, APZ42_029977, APZ42_029176, APZ42_024609, APZ42_024143, APZ42_015940, APZ42_014826, APZ42_014995, APZ42_015072, APZ42_013827, APZ42_002735, APZ42_030436, APZ42_029019, APZ42_026230, APZ42_025903, APZ42_025392, APZ42_019781, APZ42_019272, APZ42_018451, EOG090X00BY, APZ42_016678, APZ42_016942 -> Myosin complex, and Striated muscle thin filament
APZ42_021754, APZ42_022504, APZ42_011696, APZ42_030658, APZ42_028671, APZ42_022522, APZ42_022506, APZ42_022503, APZ42_019741, APZ42_016465 -> Erythrocruorin, and Serine protease
APZ42_022504, APZ42_022522, APZ42_022506, APZ42_022503, APZ42_016465 -> Erythrocruorin
APZ42_025173, APZ42_011326, APZ42_022783, APZ42_011061, APZ42_029977, APZ42_024609, APZ42_024143, APZ42_015072, APZ42_013827, APZ42_002735, APZ42_026230, APZ42_025903, APZ42_025392, APZ42_019272, APZ42_016942 -> Myofilament, and RHO GTPases activate PAKs
APZ42_025173, APZ42_011061, APZ42_029977, APZ42_015072, APZ42_019272 -> Troponin, and Myosin tail
APZ42_004609, APZ42_004357, APZ42_010859, APZ42_008670, APZ42_007231, APZ42_004919, APZ42_004610, APZ42_000118, APZ42_027571, APZ42_026118, APZ42_020137 -> Trypsin, and Metallocarboxypeptidase activity
APZ42_004609, APZ42_004357, APZ42_010859, APZ42_004610, APZ42_000118 -> Zinc carboxypeptidase, and Zn_pept
APZ42_022806, APZ42_014178, APZ42_033880, APZ42_030965, APZ42_022827 -> Protein xylosyltransferase activity, and Glycosyl transferase CAP10 domain
APZ42_008671, APZ42_008307, APZ42_001312, APZ42_030392, APZ42_017926 -> Zinc carboxypeptidase, and Serine-type endopeptidase activity
APZ42_031306, APZ42_022635, APZ42_024208, APZ42_018803, APZ42_017418, APZ42_015937, APZ42_009866, APZ42_002485, APZ42_029682, APZ42_025755, APZ42_025135, APZ42_022698, APZ42_022765, APZ42_018807, APZ42_018187, APZ42_017295 -> Mixed, incl. Serine-type endopeptidase inhibitor activity, and Inactive serine protease scarface, clip-domain
APZ42_031306, APZ42_022635, APZ42_024208, APZ42_018803, APZ42_017418, APZ42_009866, APZ42_002485, APZ42_022698, APZ42_022765, APZ42_018807 -> Serine-type endopeptidase inhibitor activity, and D-galactoside/L-rhamnose binding SUEL lectin domain superfamily
APZ42_016047, APZ42_002793, APZ42_006078, APZ42_013570, APZ42_013573, APZ42_008961, APZ42_008891, APZ42_008772, APZ42_034583, APZ42_017564, APZ42_016766, APZ42_003636 -> Mostly uncharacterized, incl. Inactive serine protease scarface, clip-domain, and Trypsin
APZ42_022783, APZ42_024609, APZ42_002735, APZ42_026230, APZ42_025903, APZ42_025392 -> Mixed, incl. Myosin II complex, and Troponin complex
APZ42_015148, APZ42_012417, APZ42_019063, APZ42_027564, APZ42_027566, APZ42_027570, APZ42_015465, APZ42_015456, APZ42_014692, APZ42_014199, APZ42_013490, APZ42_012292, APZ42_007991, APZ42_033974, APZ42_032656, APZ42_031620, APZ42_026095, APZ42_024455, APZ42_019064 -> Zn_pept, and Trypsin
APZ42_015148, APZ42_012417, APZ42_019063, APZ42_027566, APZ42_015465, APZ42_014199, APZ42_012292, APZ42_033974, APZ42_032656, APZ42_031620, APZ42_026095, APZ42_024455, APZ42_019064 -> Zn_pept
APZ42_012417, APZ42_019063, APZ42_027566, APZ42_015465, APZ42_024455 -> Carboxypeptidase-like, regulatory domain superfamily, and Carboxypeptidase activation peptide
APZ42_015148, APZ42_014199, APZ42_032656, APZ42_031620, APZ42_026095, APZ42_019064 -> Carboxypeptidase-like, regulatory domain superfamily, and Zn_pept
APZ42_027564, APZ42_027570, APZ42_015456, APZ42_014692, APZ42_013490, APZ42_007991 -> Zn_pept, and Trypsin
APZ42_020901, APZ42_014427, APZ42_014428, APZ42_029357, APZ42_027345, APZ42_020094 -> Proteinase inhibitor I2, Kunitz, conserved site
EOG090X0HAI, APZ42_016459, APZ42_029322, APZ42_028213, APZ42_019646, APZ42_022456, APZ42_028249, APZ42_022185, APZ42_026008, APZ42_025992, APZ42_025518, APZ42_023712, APZ42_019910, APZ42_016808 -> Carboxyterminal post-translational modifications of tubulin, and Alpha-tubulin acetylation
